Type IV secretion system in Tomitella fengzijianii HY188

Genome GCF_007559025.1 (Actinomycetota); 2 of 18 orthologous groups present.

- VirB4, Type IV secretion system ATPase VirB4 (COG3451): FO059_RS18165 (WP_235671157.1, 508 aa)
- VirD4, Type IV secretion/DNA transfer system ATPase VirD4/TraG/TraD (COG3505): FO059_RS18160 (WP_143910923.1, 591 aa)
Not found in this genome: VirB1 (COG6031), VirB2 (COG3838), VirB3 (COG3702), VirB5 (COG6032), VirB6 (COG3704), VirB7 (COG6033), VirB8 (COG3736), VirB9 (COG3504), VirB10 (COG2948), VirB11 (COG0630), VirD2 (COG3843), VirJ (COG3946), TraF (COG4959), TrbD (COG5268), TrbF (COG3701), TrbL (COG3846)
